Glyoxylate cycle in Haematobacter genomosp. 1

Class: Carbohydrate metabolism. Proteins placed by automatic annotation (unreviewed entries).

Sub-pathway: (S)-malate from isocitrate
Step 2 of 2: malate synthase (EC 2.3.3.9). Genes: glcB (CDV49_02270, A0A212AFC7), CDV49_00430 (A0A212AGQ7)
  glyoxylate + acetyl-CoA + H2O = (S)-malate + CoA + H(+) [RHEA:18181]
